A KEGG organism pathway
Organism: Ictidomys tridecemlineatus (thirteen-lined ground squirrel) (Eukaryotes > Animals > Mammals > Rodents)
Derived from the reference map by orthology, which does not show that the pathway is active here.

[Reactions]
OPC8-CoA => trans-2-Enoyl-OPC8-CoA. OPC8-CoA + FAD <=> trans-2-Enoyl-OPC8-CoA + FADH2 (R07888, EC 1.3.3.6). Catalysed by acyl-CoA oxidase: Acox3 (101963198), Acox1 (101965362).
3-Oxo-OPC8-CoA => OPC6-CoA. OPC6-CoA + Acetyl-CoA <=> CoA + 3-Oxo-OPC8-CoA (R07891, EC 2.3.1.16). Catalysed by acetyl-CoA acyltransferase 1: 101972042, 101973579.
OPC6-CoA => trans-2-Enoyl-OPC6-CoA. OPC6-CoA + FAD <=> trans-2-Enoyl-OPC6-CoA + FADH2 (R07892, EC 1.3.3.6). Catalysed by acyl-CoA oxidase: Acox3, Acox1.
3-Oxo-OPC6-CoA => OPC4-CoA. OPC4-CoA + Acetyl-CoA <=> CoA + 3-Oxo-OPC6-CoA (R07895, EC 2.3.1.16). Catalysed by acetyl-CoA acyltransferase 1: 101972042, 101973579.
OPC4-CoA => trans-2-Enoyl-OPC4-CoA. OPC4-CoA + FAD <=> trans-2-Enoyl-OPC4-CoA + FADH2 (R07896, EC 1.3.3.6). Catalysed by acyl-CoA oxidase: Acox3, Acox1.
3-Oxo-OPC4-CoA => (+)-7-Isojasmonic acid CoA. (+)-7-Isojasmonic acid CoA + Acetyl-CoA <=> CoA + 3-Oxo-OPC4-CoA (R07899, EC 2.3.1.16). Catalysed by acetyl-CoA acyltransferase 1: 101972042, 101973579.
(9Z,12Z,15Z)-Octadecatrienoic acid => Stearidonic acid. (9Z,12Z,15Z)-Octadecatrienoic acid + Reduced acceptor + Oxygen <=> Stearidonic acid + Acceptor + 2 H2O (R07861, EC 1.14.19.-). Catalysed by acyl-CoA 6-desaturase (Delta-6 desaturase): Fads2 (101971427).
Phosphatidylcholine => (9Z,12Z,15Z)-Octadecatrienoic acid. Phosphatidylcholine + H2O <=> 1-Acyl-sn-glycero-3-phosphocholine + (9Z,12Z,15Z)-Octadecatrienoic acid (R07859, EC 3.1.1.4). Catalysed by secretory phospholipase A2: Pla2g1b (101955131), 101960864, Pla2g12a (101972308), Pla2g12b (101973527), Pla2g3 (101973693), Pla2g2f (101975825), Pla2g2c (101976106), Pla2g2a (101977048), Pla2g5 (101977331), Pla2g2d (101977604); phospholipase B1, membrane-associated: Plb1 (101961799); cytosolic phospholipase A2: Pla2g4b (101955436), Pla2g4d (101956312), Pla2g4a (101958450), Pla2g4e (101972153), Pla2g4f (101972421), Pla2g4c (101973859); calcium-independent phospholipase A2: Pla2g6 (101968308); HRAS-like suppressor 3: 101955561, 101956431, Plaat3 (101961078).
Phosphatidylcholine => (9Z,12Z,15Z)-Octadecatrienoic acid. Phosphatidylcholine + H2O <=> 2-Acyl-sn-glycero-3-phosphocholine + (9Z,12Z,15Z)-Octadecatrienoic acid (R07860, EC 3.1.1.32). Catalysed by HRAS-like suppressor 3: 101955561, 101956431, Plaat3.

Name of this pathway: alpha-Linolenic acid metabolism - Ictidomys tridecemlineatus (thirteen-lined ground squirrel)
KEGG pathway iti00592
Class: Metabolism > Lipid metabolism
